AGORA2 Salinibacterium amurskyense DSM 16400: Glycerophospholipid metabolism
Organism: Salinibacterium amurskyense DSM 16400
131 reactions and 22 genes.

- 1-acyl-sn-glycerol 3-phosphate(2-) + Dodecanoyl-ACP (n-C12:0ACP) -> acyl carrier protein + 1,2-didodecanoyl-sn-glycerol 3-phosphate in the cytosol. 1-tetradecanoyl-sn-glycerol 3-phosphate O-acyltransferase (n-C12:0) (EC 2.3.1.51), encoded by CLV85_RS01750 or CLV85_RS05425 or CLV85_RS08510.
- 2-methylbutanoyl-CoA(4-) + acyl carrier protein <-> 2-methylbutanoyl-ACP,2-methylbutyryl-ACP + Coenzyme A in the cytosol. 2-methylbutanoyl-CoA[acyl-carrier-protein] transferase (EC 2.3.1.180), encoded by CLV85_RS07115.
- 14-methyl-hexa-decanoyl-ACP + Coenzyme A <-> acyl carrier protein + fa12coa,Anteiso-C17:0 CoA Anteisoheptadecanoyl-CoA in the cytosol. 14-methyl-hexa-decanoyl-ACP[acyl-carrier-protein] transferase (EC 2.3.1.180), encoded by CLV85_RS07115.
- 12-methyl-tetra-decanoyl-ACP + Coenzyme A <-> acyl carrier protein + fa4coa,Anteiso-C15:0 CoA Anteisopentadecanoyl-CoA in the cytosol. 12-methyl-tetra-decanoyl-ACP[acyl-carrier-protein] transferase (EC 2.3.1.180), encoded by CLV85_RS07115.
- acyl carrier protein + isobutyryl-CoA(4-) <-> 2-methylpropionyl-ACP,isobutyryl-ACP + Coenzyme A in the cytosol. 2-methylpropionyl-CoA[acyl-carrier-protein] transferase (EC 2.3.1.180), encoded by CLV85_RS07115.
- 14-methyl-pentadecanoyl-ACP + Coenzyme A <-> acyl carrier protein + fa6coa,Iso-C16:0 CoA Isohexadecanoyl-CoA in the cytosol. 14-methyl-pentadecanoyl-ACP[acyl-carrier-protein] transferase (EC 2.3.1.180), encoded by CLV85_RS07115.
- 15-methyl-hexa-decanoyl-ACP + Coenzyme A <-> acyl carrier protein + fa11coa, Iso-C17:0 CoA Isoheptadecanoyl-CoA in the cytosol. 15-methyl-hexa-decanoyl-ACP[acyl-carrier-protein] transferase (EC 2.3.1.180), encoded by CLV85_RS07115.
- 13-methyl-tetra-decanoyl-ACP + Coenzyme A <-> acyl carrier protein + fa3coa,Iso-C15:0 CoA Isopentadecanoyl-CoA in the cytosol. 13-methyl-tetra-decanoyl-ACP[acyl-carrier-protein] transferase (EC 2.3.1.180), encoded by CLV85_RS07115.
- 12-methyl-tridecanoyl-ACP + Coenzyme A <-> acyl carrier protein + fa1coa,Iso-C14:0 CoA Isotetradecanoyl-CoA in the cytosol. 12-methyl-tridecanoyl-ACP[acyl-carrier-protein] transferase (EC 2.3.1.180), encoded by CLV85_RS07115.
- acyl carrier protein + Isovaleryl-CoA <-> 3-methylbutanoyl-ACP,isovaleryl-ACP + Coenzyme A in the cytosol. 3-methylbutanoyl-CoA[acyl-carrier-protein] transferase (EC 2.3.1.180), encoded by CLV85_RS07115.
- Coenzyme A + Palmitoyl-ACP (n-C16:0ACP) <-> acyl carrier protein + Palmitoyl-CoA (n-C16:0CoA) in the cytosol. hexadecanoyl-ACP[acyl-carrier-protein] transferase (EC 2.3.1.180), encoded by CLV85_RS07115.
- Coenzyme A + Octadecanoyl-ACP (n-C18:0ACP) <-> acyl carrier protein + Stearoyl-CoA (n-C18:0CoA) in the cytosol. stearyl-ACP[acyl-carrier-protein] transferase (EC 2.3.1.180), encoded by CLV85_RS07115.
- Coenzyme A + Myristoyl-ACP (n-C14:0ACP) <-> acyl carrier protein + Tetradecanoyl-CoA (n-C14:0CoA) in the cytosol. tetradecanoyl-ACP[acyl-carrier-protein] transferase (EC 2.3.1.180), encoded by CLV85_RS07115.
- 1-tetradecanoyl-sn-glycerol 3-phosphate + Tetradecanoyl-CoA (n-C14:0CoA) -> Coenzyme A + 1,2-ditetradecanoyl-sn-glycerol 3-phosphate in the cytosol. myristoyl-1-acylglycerol-3-phosphate O-acyltransferase (EC 2.3.1.51), encoded by CLV85_RS01750 or CLV85_RS05425 or CLV85_RS08510.
- CTP + proton + 1,2-ditetradecanoyl-sn-glycerol 3-phosphate -> CDP-1,2-ditetradecanoylglycerol + Diphosphate in the cytosol. CDP-diacylglycerol synthetase (n-C14:0) (EC 2.7.7.41), encoded by CLV85_RS05800.
- CDP-1,2-ditetradecanoylglycerol + Glycerol 3-phosphate -> CMP + proton + Phosphatidylglycerophosphate (ditetradecanoyl, n-C14:0) in the cytosol. Phosphatidylglycerol synthase (n-C14:0) (EC 2.7.8.5), encoded by CLV85_RS13070 or CLV85_RS11785 or CLV85_RS08555.
- 1-octadecanoyl-sn-glycerol 3-phosphate + Stearoyl-CoA (n-C18:0CoA) -> Coenzyme A + 1,2-dioctadecanoyl-sn-glycerol 3-phosphate in the cytosol. stearoyl-1-acylglycerol-3-phosphate O-acyltransferase (EC 2.3.1.51), encoded by CLV85_RS01750 or CLV85_RS05425 or CLV85_RS08510.
- CTP + proton + 1,2-dioctadecanoyl-sn-glycerol 3-phosphate -> CDP-1,2-dioctadecanoylglycerol + Diphosphate in the cytosol. CDP-diacylglycerol synthetase (n-C18:0) (EC 2.7.7.41), encoded by CLV85_RS05800.
- CDP-1,2-dioctadecanoylglycerol + Glycerol 3-phosphate -> CMP + proton + Phosphatidylglycerophosphate (dioctadecanoyl, n-C18:0) in the cytosol. Phosphatidylglycerol synthase (n-C18:0) (EC 2.7.8.5), encoded by CLV85_RS13070 or CLV85_RS11785 or CLV85_RS08555.
- Water + Phosphatidylglycerophosphate (dioctadecanoyl, n-C18:0) -> Phosphatidylglycerol (dioctadecanoyl, n-C18:0) + hydrogenphosphate in the cytosol. phosphatidylglycerol phosphate phosphatase (n-C18:0) (EC 3.1.3.27), no gene assigned.
- 2 Phosphatidylglycerol (dioctadecanoyl, n-C18:0) <-> cardiolipin (tetraoctadecanoyl, n-C18:0) + Glycerol in the cytosol. stearoyl-cardiolipin synthase (EC 2.7.8.-), encoded by CLV85_RS09485.
- 2 Phosphatidylglycerol (ditetradecanoyl, n-C14:0) <-> cardiolipin (tetratetradecanoyl, n-C14:0) + Glycerol in the cytosol. myristoyl-cardiolipin synthase (EC 2.7.8.-), encoded by CLV85_RS09485.
- 2 Phosphatidylglycerol (dihexadecanoyl, n-C16:0) <-> cardiolipin (tetrahexadecanoyl, n-C16:0) + Glycerol in the cytosol. palmitoyl-cardiolipin synthase (EC 2.7.8.-), encoded by CLV85_RS09485.
- 2 Phosphatidylglycerol (12-methyl-tetradecanoyl, anteiso-C15) <-> cardiolipin (12-methyl-tetradecanoyl, anteiso-C15) + Glycerol in the cytosol. anteisopentadecanoyl-cardiolipin synthase (EC 2.7.8.-), encoded by CLV85_RS09485.
- 2 Phosphatidylglycerol (14-methyl-hexadecanoyl, anteiso-C17) <-> cardiolipin (14-methyl-hexadecanoyl, anteiso-C17) + Glycerol in the cytosol. anteisoheptadecanoyl-cardiolipin synthase (EC 2.7.8.-), encoded by CLV85_RS09485.
- 2 Phosphatidylglycerol (12-methyltridecanoyl, iso-C14) <-> cardiolipin (12-methyl-tridecanoyl, iso-C14) + Glycerol in the cytosol. isotetradecanoyl-cardiolipin synthase (EC 2.7.8.-), encoded by CLV85_RS09485.
- 2 Phosphatidylglycerol (13-methyltetradecanoyl, iso-C15) <-> cardiolipin (13-methyl-tetradecanoyl, iso-C15) + Glycerol in the cytosol. isopentadecanoyl-cardiolipin synthase (EC 2.7.8.-), encoded by CLV85_RS09485.
- 2 Phosphatidylglycerol (14-methylpentadecanoyl, iso-C16) <-> cardiolipin (14-methyl-pentadecanoyl, iso-C16) + Glycerol in the cytosol. isohexadecanoyl-cardiolipin synthase (EC 2.7.8.-), encoded by CLV85_RS09485.
- 2 Phosphatidylglycerol (15-methyl-hexadecanoyl, iso-C17) <-> cardiolipin (15-methyl-hexadecanoyl, iso-C17) + Glycerol in the cytosol. isoheptadecanoyl-cardiolipin synthase (EC 2.7.8.-), encoded by CLV85_RS09485.
- ATP + Glycerol -> ADP + Glycerol 3-phosphate + proton in the cytosol. Glycerol Kinase (EC 2.7.1.30), encoded by CLV85_RS08305 or CLV85_RS10510.
- fa12coa,Anteiso-C17:0 CoA Anteisoheptadecanoyl-CoA + Glycerol 3-phosphate -> 1-anteisoheptadecanoyl-sn-glycerol 3-phosphate (14-methyl-hexadecanoyl, anteiso-C17) + Coenzyme A in the cytosol. anteisoheptadecanoyl-glycerol-3-phosphate O-acyltransferase (EC 2.3.1.15), no gene assigned.
- 1-anteisoheptadecanoyl-sn-glycerol 3-phosphate (14-methyl-hexadecanoyl, anteiso-C17) + fa12coa,Anteiso-C17:0 CoA Anteisoheptadecanoyl-CoA -> Coenzyme A + 1,2-dianteisoheptadecanoyl-sn-glycerol 3-phosphate (14-methyl-hexadecanoyl, anteiso-C17) in the cytosol. anteisoheptadecanoyl-1-acylglycerol-3-phosphate O-acyltransferase (EC 2.3.1.51), encoded by CLV85_RS01750 or CLV85_RS05425 or CLV85_RS08510.
- CTP + proton + 1,2-dianteisoheptadecanoyl-sn-glycerol 3-phosphate (14-methyl-hexadecanoyl, anteiso-C17) -> CDP-1,2-dianteisoheptadecanoylglycerol (14-methyl-hexadecanoyl, anteiso-C17) + Diphosphate in the cytosol. anteisoheptadecanoyl-phosphatidate cytidylyltransferase (EC 2.7.7.41), encoded by CLV85_RS05800.
- CDP-1,2-dianteisoheptadecanoylglycerol (14-methyl-hexadecanoyl, anteiso-C17) + Glycerol 3-phosphate -> CMP + proton + Phosphatidylglycerophosphate (14-methyl-hexadecanoyl, anteiso-C17) in the cytosol. anteisoheptadecanoyl-CDPdiacylglycerolsn-glycerol-3-phosphate 3-phosphatidyltransferase (EC 2.7.8.5), encoded by CLV85_RS08555 or CLV85_RS13070 or CLV85_RS11785.
- Water + Phosphatidylglycerophosphate (14-methyl-hexadecanoyl, anteiso-C17) -> Phosphatidylglycerol (14-methyl-hexadecanoyl, anteiso-C17) + hydrogenphosphate in the cytosol. anteisoheptadecanoyl-Phosphatidylglycerophosphate phosphohydrolase (EC 3.1.3.27), no gene assigned.
- CDP-1,2-dianteisoheptadecanoylglycerol (14-methyl-hexadecanoyl, anteiso-C17) + L-serine -> CMP + proton + Phosphatidylserine (14-methyl-hexadecanoyl, anteiso-C17) in the cytosol. anteisoheptadecanoyl-CDPdiacylglycerol-serine O-phosphatidyltransferase (EC 2.7.8.8), no gene assigned.
- proton + Phosphatidylserine (14-methyl-hexadecanoyl, anteiso-C17) -> Carbon dioxide + Phosphatidylethanolamine (14-methyl-hexadecanoyl, anteiso-C17) in the cytosol. anteisoheptadecanoyl-phosphatidylserine decarboxylase (EC 4.1.1.65), no gene assigned.
- Water + 1,2-dianteisoheptadecanoyl-sn-glycerol 3-phosphate (14-methyl-hexadecanoyl, anteiso-C17) -> 1,2-Dianteisoheptadecanoyl-sn-glycerol + hydrogenphosphate in the cytosol. anteisoheptadecanoyl-phosphatidic acid phosphatase (EC 3.1.3.4), no gene assigned.
- 1,2-Dianteisoheptadecanoyl-sn-glycerol + UDPglucose <-> proton + Monoglucosyl-1,2 dianteisoheptadecanoylglycerol + UDP in the cytosol. anteisoheptadecanoyl-UDP-glucosyltransferase (monoglucosyl), no gene assigned.
- Monoglucosyl-1,2 dianteisoheptadecanoylglycerol + UDPglucose <-> Diglucosyl-1,2 dianteisoheptadecanoylglycerol + proton + UDP in the cytosol. anteisoheptadecanoyl-UDP-glucosyltransferase (diglucosyl), no gene assigned.
- 1,2-Dianteisoheptadecanoyl-sn-glycerol + ATP -> ADP + proton + 1,2-dianteisoheptadecanoyl-sn-glycerol 3-phosphate (14-methyl-hexadecanoyl, anteiso-C17) in the cytosol. anteisoheptadecanoyl-Diacylglycerol kinase (EC 2.7.1.107), no gene assigned.
- Glycerol 3-phosphate + fa11coa, Iso-C17:0 CoA Isoheptadecanoyl-CoA -> 1-isoheptadecanoyl-sn-glycerol 3-phosphate (15-methyl-hexadecanoyl, iso-C17) + Coenzyme A in the cytosol. isoheptadecanoyl-glycerol-3-phosphate O-acyltransferase (EC 2.3.1.15), no gene assigned.
- 1-isoheptadecanoyl-sn-glycerol 3-phosphate (15-methyl-hexadecanoyl, iso-C17) + fa11coa, Iso-C17:0 CoA Isoheptadecanoyl-CoA -> Coenzyme A + 1,2-diisoheptadecanoyl-sn-glycerol 3-phosphate (15-methyl-hexadecanoyl, iso-C17) in the cytosol. isoheptadecanoyl-1-acylglycerol-3-phosphate O-acyltransferase (EC 2.3.1.51), encoded by CLV85_RS05425 or CLV85_RS01750 or CLV85_RS08510.
- CTP + proton + 1,2-diisoheptadecanoyl-sn-glycerol 3-phosphate (15-methyl-hexadecanoyl, iso-C17) -> CDP-1,2-diisoheptadecanoylglycerol (15-methyl-hexadecanoyl, iso-C17) + Diphosphate in the cytosol. isoheptadecanoyl-phosphatidate cytidylyltransferase (EC 2.7.7.41), encoded by CLV85_RS05800.
- CDP-1,2-diisoheptadecanoylglycerol (15-methyl-hexadecanoyl, iso-C17) + Glycerol 3-phosphate -> CMP + proton + Phosphatidylglycerophosphate (15-methyl-hexadecanoyl, iso-C17) in the cytosol. isoheptadecanoyl-CDPdiacylglycerolsn-glycerol-3-phosphate 3-phosphatidyltransferase (EC 2.7.8.5), encoded by CLV85_RS08555 or CLV85_RS11785 or CLV85_RS13070.
- Water + Phosphatidylglycerophosphate (15-methyl-hexadecanoyl, iso-C17) -> Phosphatidylglycerol (15-methyl-hexadecanoyl, iso-C17) + hydrogenphosphate in the cytosol. isoheptadecanoyl-Phosphatidylglycerophosphate phosphohydrolase (EC 3.1.3.27), no gene assigned.
- CDP-1,2-diisoheptadecanoylglycerol (15-methyl-hexadecanoyl, iso-C17) + L-serine -> CMP + proton + Phosphatidylserine (15-methyl-hexadecanoyl, iso-C17) in the cytosol. isoheptadecanoyl-CDPdiacylglycerol-serine O-phosphatidyltransferase (EC 2.7.8.8), no gene assigned.
- proton + Phosphatidylserine (15-methyl-hexadecanoyl, iso-C17) -> Carbon dioxide + Phosphatidylethanolamine (15-methyl-hexadecanoyl, iso-C17) in the cytosol. isoheptadecanoyl-phosphatidylserine decarboxylase (EC 4.1.1.65), no gene assigned.
- Water + 1,2-diisoheptadecanoyl-sn-glycerol 3-phosphate (15-methyl-hexadecanoyl, iso-C17) -> 1,2-Diisoheptadecanoyl-sn-glycerol + hydrogenphosphate in the cytosol. isoheptadecanoyl-phosphatidic acid phosphatase (EC 3.1.3.4), no gene assigned.
- 1,2-Diisoheptadecanoyl-sn-glycerol + ATP -> ADP + proton + 1,2-diisoheptadecanoyl-sn-glycerol 3-phosphate (15-methyl-hexadecanoyl, iso-C17) in the cytosol. isoheptadecanoyl-Diacylglycerol kinase (EC 2.7.1.107), no gene assigned.
- CTP + Glycerol 3-phosphate + proton -> CDPglycerol + Diphosphate in the cytosol. glycerol-3-phosphate cytidylyltransferase (EC 2.7.7.39), encoded by CLV85_RS01680.
- Glycerol 3-phosphate + Nicotinamide adenine dinucleotide <-> Dihydroxyacetone phosphate + proton + Nicotinamide adenine dinucleotide - reduced in the cytosol. Glycerol-3-Phosphate Dehydrogenase (NAD) (EC 1.1.1.94), encoded by CLV85_RS05430.
- Glycerol 3-phosphate + Nicotinamide adenine dinucleotide phosphate -> Dihydroxyacetone phosphate + proton + Nicotinamide adenine dinucleotide phosphate - reduced in the cytosol. glycerol-3-phosphate dehydrogenase (NADP) (EC 1.1.1.94), encoded by CLV85_RS05430.
- CDP-1,2-didodecanoylglycerol + Glycerol 3-phosphate -> CMP + proton + Phosphatidylglycerophosphate (didodecanoyl, n-C12:0) in the cytosol. Phosphatidylglycerol synthase (n-C12:0) (EC 2.7.8.5), encoded by CLV85_RS13070 or CLV85_RS11785 or CLV85_RS08555.
- CDP-1,2-ditetradec-7-enoylglycerol + Glycerol 3-phosphate -> CMP + proton + Phosphatidylglycerophosphate (ditetradec-7-enoyl, n-C14:1) in the cytosol. Phosphatidylglycerol synthase (n-C14:1) (EC 2.7.8.5), encoded by CLV85_RS08555 or CLV85_RS13070 or CLV85_RS11785.
- CDP-1,2-dihexadecanoylglycerol + Glycerol 3-phosphate -> CMP + proton + Phosphatidylglycerophosphate (dihexadecanoyl, n-C16:0) in the cytosol. Phosphatidylglycerol synthase (n-C16:0) (EC 2.7.8.5), encoded by CLV85_RS13070 or CLV85_RS11785 or CLV85_RS08555.
- CDP-1,2-dihexadec-9-enoylglycerol + Glycerol 3-phosphate -> CMP + proton + Phosphatidylglycerophosphate (dihexadec-9-enoyl, n-C16:1) in the cytosol. Phosphatidylglycerol synthase (n-C16:1) (EC 2.7.8.5), encoded by CLV85_RS13070 or CLV85_RS11785 or CLV85_RS08555.
- CDP-1,2-dioctadec-11-enoylglycerol + Glycerol 3-phosphate -> CMP + proton + Phosphatidylglycerophosphate (dioctadec-11-enoyl, n-C18:1) in the cytosol. Phosphatidylglycerol synthase (n-C18:1) (EC 2.7.8.5), encoded by CLV85_RS13070 or CLV85_RS11785 or CLV85_RS08555.
- CDP-1,2-dianteisopentadecanoylglycerol (12-methyl-tetradecanoyl, anteiso-C15) + Glycerol 3-phosphate -> CMP + proton + Phosphatidylglycerophosphate (12-methyl-tetradecanoyl, anteiso-C15) in the cytosol. anteisopentadecanoyl-CDPdiacylglycerolsn-glycerol-3-phosphate 3-phosphatidyltransferase (EC 2.7.8.5), encoded by CLV85_RS13070 or CLV85_RS11785 or CLV85_RS08555.
- CDP-1,2-diisotetradecanoylglycerol (12-methyl-tridecanoyl, iso-C14) + Glycerol 3-phosphate -> CMP + proton + Phosphatidylglycerophosphate (12-methyltridecanoyl, iso-C14) in the cytosol. isotetradecanoyl-CDPdiacylglycerolsn-glycerol-3-phosphate 3-phosphatidyltransferase (EC 2.7.8.5), encoded by CLV85_RS13070 or CLV85_RS11785 or CLV85_RS08555.
- CDP-1,2-diisopentadecanoylglycerol (13-methyl-tetradecanoyl, iso-C15) + Glycerol 3-phosphate -> CMP + proton + Phosphatidylglycerophosphate (13-methyltetradecanoyl, iso-C15) in the cytosol. isopentadecanoyl-CDPdiacylglycerolsn-glycerol-3-phosphate 3-phosphatidyltransferase (EC 2.7.8.5), encoded by CLV85_RS11785 or CLV85_RS13070 or CLV85_RS08555.
- CDP-1,2-diisohexadecanoylglycerol (14-methyl-pentadecanoyl, iso-C16) + Glycerol 3-phosphate -> CMP + proton + Phosphatidylglycerophosphate (14-methylpentadecanoyl, iso-C16) in the cytosol. isohexadecanoyl-CDPdiacylglycerolsn-glycerol-3-phosphate 3-phosphatidyltransferase (EC 2.7.8.5), encoded by CLV85_RS13070 or CLV85_RS11785 or CLV85_RS08555.
- CDP-1,2-dioctadecanoylglycerol + L-serine -> CMP + proton + phosphatidylserine (dioctadecanoyl, n-C18:0) in the cytosol. Phosphatidylserine syntase (n-C18:0) (EC 2.7.8.8), no gene assigned.
- proton + phosphatidylserine (dioctadecanoyl, n-C18:0) -> Carbon dioxide + phosphatidylethanolamine (dioctadecanoyl, n-C18:0) in the cytosol. Phosphatidylserine decarboxylase (n-C18:0) (EC 4.1.1.65), no gene assigned.
- 1-hexadecanoyl-sn-glycerol 3-phosphate + Palmitoyl-CoA (n-C16:0CoA) -> Coenzyme A + 1,2-dihexadecanoyl-sn-glycerol 3-phosphate in the cytosol. palmitoyl-1-acylglycerol-3-phosphate O-acyltransferase (EC 2.3.1.51), encoded by CLV85_RS05425 or CLV85_RS01750 or CLV85_RS08510.
- CTP + proton + 1,2-dihexadecanoyl-sn-glycerol 3-phosphate -> CDP-1,2-dihexadecanoylglycerol + Diphosphate in the cytosol. CDP-diacylglycerol synthetase (n-C16:0) (EC 2.7.7.41), encoded by CLV85_RS05800.
- 1-isotetradecanoyl-sn-glycerol 3-phosphate (12-methyl-tridecanoyl, iso-C14) + fa1coa,Iso-C14:0 CoA Isotetradecanoyl-CoA -> Coenzyme A + proton + 1,2-diisotetradecanoyl-sn-glycerol 3-phosphate (12-methyl-tridecanoyl, iso-C14) in the cytosol. isotetradecanoyl-1-acylglycerol-3-phosphate O-acyltransferase (EC 2.3.1.51), encoded by CLV85_RS05425 or CLV85_RS01750 or CLV85_RS08510.
- CTP + proton + 1,2-diisotetradecanoyl-sn-glycerol 3-phosphate (12-methyl-tridecanoyl, iso-C14) -> CDP-1,2-diisotetradecanoylglycerol (12-methyl-tridecanoyl, iso-C14) + Diphosphate in the cytosol. isotetradecanoyl-phosphatidate cytidylyltransferase (EC 2.7.7.41), encoded by CLV85_RS05800.
- 1-isopentadecanoyl-sn-glycerol 3-phosphate (13-methyl-tetradecanoyl, iso-C15) + fa3coa,Iso-C15:0 CoA Isopentadecanoyl-CoA -> Coenzyme A + proton + 1,2-diisopentadecanoyl-sn-glycerol 3-phosphate (13-methyl-tetradecanoyl, iso-C15) in the cytosol. isopentadecanoyl-1-acylglycerol-3-phosphate O-acyltransferase (EC 2.3.1.51), encoded by CLV85_RS05425 or CLV85_RS01750 or CLV85_RS08510.
- CTP + proton + 1,2-diisopentadecanoyl-sn-glycerol 3-phosphate (13-methyl-tetradecanoyl, iso-C15) -> CDP-1,2-diisopentadecanoylglycerol (13-methyl-tetradecanoyl, iso-C15) + Diphosphate in the cytosol. isopentadecanoyl-phosphatidate cytidylyltransferase (EC 2.7.7.41), encoded by CLV85_RS05800.
- 1-isohexadecanoyl-sn-glycerol 3-phosphate (14-methyl-pentadecanoyl, iso-C16) + fa6coa,Iso-C16:0 CoA Isohexadecanoyl-CoA -> Coenzyme A + proton + 1,2-diisohexadecanoyl-sn-glycerol 3-phosphate (14-methyl-pentadecanoyl, iso-C16) in the cytosol. isohexadecanoyl-1-acylglycerol-3-phosphate O-acyltransferase (EC 2.3.1.51), encoded by CLV85_RS08510 or CLV85_RS01750 or CLV85_RS05425.
- CTP + proton + 1,2-diisohexadecanoyl-sn-glycerol 3-phosphate (14-methyl-pentadecanoyl, iso-C16) -> CDP-1,2-diisohexadecanoylglycerol (14-methyl-pentadecanoyl, iso-C16) + Diphosphate in the cytosol. isohexadecanoyl-phosphatidate cytidylyltransferase (EC 2.7.7.41), encoded by CLV85_RS05800.
- 1-anteisopentadecanoyl-sn-glycerol 3-phosphate (12-methyl-tetradecanoyl, anteiso-C15) + fa4coa,Anteiso-C15:0 CoA Anteisopentadecanoyl-CoA -> Coenzyme A + proton + 1,2-dianteisopentadecanoyl-sn-glycerol 3-phosphate (12-methyl-tetradecanoyl, anteiso-C15) in the cytosol. anteisopentadecanoyl-1-acylglycerol-3-phosphate O-acyltransferase (EC 2.3.1.51), encoded by CLV85_RS01750 or CLV85_RS05425 or CLV85_RS08510.
- CTP + proton + 1,2-dianteisopentadecanoyl-sn-glycerol 3-phosphate (12-methyl-tetradecanoyl, anteiso-C15) -> CDP-1,2-dianteisopentadecanoylglycerol (12-methyl-tetradecanoyl, anteiso-C15) + Diphosphate in the cytosol. anteisopentadecanoyl-phosphatidate cytidylyltransferase (EC 2.7.7.41), encoded by CLV85_RS05800.
- CTP + proton + 1,2-didodecanoyl-sn-glycerol 3-phosphate -> CDP-1,2-didodecanoylglycerol + Diphosphate in the cytosol. CDP-diacylglycerol synthetase (n-C12:0) (EC 2.7.7.41), encoded by CLV85_RS05800.
- 1-tetradecanoyl-sn-glycerol 3-phosphate + Myristoyl-ACP (n-C14:0ACP) -> acyl carrier protein + 1,2-ditetradecanoyl-sn-glycerol 3-phosphate in the cytosol. 1-tetradecanoyl-sn-glycerol 3-phosphate O-acyltransferase (n-C14:0) (EC 2.3.1.51), encoded by CLV85_RS05425 or CLV85_RS01750 or CLV85_RS08510.
- 1-tetradec-7-enoyl-sn-glycerol 3-phosphate + cis-tetradec-7-enoyl-[acyl-carrier protein] (n-C14:1) -> acyl carrier protein + 1,2-ditetradec-7-enoyl-sn-glycerol 3-phosphate in the cytosol. 1-tetradec-7-enoyl-sn-glycerol 3-phosphate O-acyltransferase (n-C14:1) (EC 2.3.1.51), encoded by CLV85_RS08510 or CLV85_RS01750 or CLV85_RS05425.
- CTP + proton + 1,2-ditetradec-7-enoyl-sn-glycerol 3-phosphate -> CDP-1,2-ditetradec-7-enoylglycerol + Diphosphate in the cytosol. CDP-diacylglycerol synthetase (n-C14:1) (EC 2.7.7.41), encoded by CLV85_RS05800.
- 1-hexadecanoyl-sn-glycerol 3-phosphate + Palmitoyl-ACP (n-C16:0ACP) -> acyl carrier protein + 1,2-dihexadecanoyl-sn-glycerol 3-phosphate in the cytosol. 1-hexadecanoyl-sn-glycerol 3-phosphate O-acyltransferase (n-C16:0) (EC 2.3.1.51), encoded by CLV85_RS01750 or CLV85_RS05425 or CLV85_RS08510.
- 1-hexadec-9-enoyl-sn-glycerol 3-phosphate + cis-hexadec-9-enoyl-[acyl-carrier protein] (n-C16:1) -> acyl carrier protein + 1,2-dihexadec-9-enoyl-sn-glycerol 3-phosphate in the cytosol. 1-hexadec-7-enoyl-sn-glycerol 3-phosphate O-acyltransferase (n-C16:1) (EC 2.3.1.51), encoded by CLV85_RS01750 or CLV85_RS05425 or CLV85_RS08510.
- CTP + proton + 1,2-dihexadec-9-enoyl-sn-glycerol 3-phosphate -> CDP-1,2-dihexadec-9-enoylglycerol + Diphosphate in the cytosol. CDP-diacylglycerol synthetase (n-C16:1) (EC 2.7.7.41), encoded by CLV85_RS05800.
- 1-octadecanoyl-sn-glycerol 3-phosphate + Octadecanoyl-ACP (n-C18:0ACP) -> acyl carrier protein + 1,2-dioctadecanoyl-sn-glycerol 3-phosphate in the cytosol. 1-octadecanoyl-sn-glycerol 3-phosphate O-acyltransferase (n-C18:0) (EC 2.3.1.51), encoded by CLV85_RS08510 or CLV85_RS05425 or CLV85_RS01750.
- 1-octadec-11-enoyl-sn-glycerol 3-phosphate + cis-octadec-11-enoyl-[acyl-carrier protein] (n-C18:1) -> acyl carrier protein + 1,2-dioctadec-11-enoyl-sn-glycerol 3-phosphate in the cytosol. 1-octadec-7-enoyl-sn-glycerol 3-phosphate O-acyltransferase (n-C18:1) (EC 2.3.1.51), encoded by CLV85_RS08510 or CLV85_RS01750 or CLV85_RS05425.
- CTP + proton + 1,2-dioctadec-11-enoyl-sn-glycerol 3-phosphate -> CDP-1,2-dioctadec-11-enoylglycerol + Diphosphate in the cytosol. CDP-diacylglycerol synthetase (n-C18:1) (EC 2.7.7.41), encoded by CLV85_RS05800.
- 1,2-Diacyl-sn-glycerol (dioctadecanoyl, n-C18:0) + ATP -> ADP + proton + 1,2-dioctadecanoyl-sn-glycerol 3-phosphate in the cytosol. diacylglycerol kinase (n-C18:0) (EC 2.7.1.107), no gene assigned.
- ATP + glycerone -> ADP + Dihydroxyacetone phosphate + proton in the cytosol. dihydroxyacetone kinase (EC 2.7.1.29), encoded by CLV85_RS08880 or CLV85_RS02330.
- sn-Glycero-3-phosphocholine + Water -> Choline + Glycerol 3-phosphate + proton in the cytosol. Glycerophosphodiester Phosphodiesterase (Glycerophosphocholine) (EC 3.1.4.2, 3.1.4.46), encoded by CLV85_RS04570 or CLV85_RS12815 or CLV85_RS03840 or CLV85_RS04575 or CLV85_RS04580 or CLV85_RS08210.
- 1-acyl-sn-glycerol 3-phosphate(2-) + Water -> laurate + Glycerol 3-phosphate + proton in the cytosol. Lysophospholipase L1 (2-acylglycerophosphotidate, n-C12:0) (EC 3.1.1.5), encoded by CLV85_RS00195.
- 1-tetradecanoyl-sn-glycerol 3-phosphate + Water -> Glycerol 3-phosphate + proton + tetradecanoate (n-C14:0) in the cytosol. Lysophospholipase L1 (2-acylglycerophosphotidate, n-C14:0) (EC 3.1.1.5), encoded by CLV85_RS00195.
- 1-tetradec-7-enoyl-sn-glycerol 3-phosphate + Water -> Glycerol 3-phosphate + proton + tetradecenoate (n-C14:1) in the cytosol. Lysophospholipase L1 (2-acylglycerophosphotidate, n-C14:1) (EC 3.1.1.5), encoded by CLV85_RS00195.
- 1-hexadecanoyl-sn-glycerol 3-phosphate + Water -> Glycerol 3-phosphate + proton + Hexadecanoate (n-C16:0) in the cytosol. Lysophospholipase L1 (2-acylglycerophosphotidate, n-C16:0) (EC 3.1.1.5), encoded by CLV85_RS00195.
- 1-hexadec-9-enoyl-sn-glycerol 3-phosphate + Water -> Glycerol 3-phosphate + proton + Hexadecenoate (n-C16:1) in the cytosol. Lysophospholipase L1 (2-acylglycerophosphotidate, n-C16:1) (EC 3.1.1.5), encoded by CLV85_RS00195.
- 1-octadecanoyl-sn-glycerol 3-phosphate + Water -> Glycerol 3-phosphate + proton + octadecanoate (n-C18:0) in the cytosol. Lysophospholipase L1 (2-acylglycerophosphotidate, n-C18:0) (EC 3.1.1.5), encoded by CLV85_RS00195.
- 1-octadec-11-enoyl-sn-glycerol 3-phosphate + Water -> Glycerol 3-phosphate + proton + octadecenoate (n-C18:1) in the cytosol. Lysophospholipase L1 (2-acylglycerophosphotidate, n-C18:1) (EC 3.1.1.5), encoded by CLV85_RS00195.
- 1-Acyl-sn-glycero-3-phosphoethanolamine (n-C12:0) + Water -> laurate + sn-Glycero-3-phosphoethanolamine + proton in the cytosol. Lysophospholipase L1 (2-acylglycerophosphoethanolamine, n-C12:0) (EC 3.1.1.5), encoded by CLV85_RS00195.
- sn-Glycero-3-phosphoethanolamine + Water -> Ethanolamine + Glycerol 3-phosphate + proton in the cytosol. Glycerophosphodiester phosphodiesterase (Glycerophosphoethanolamine) (EC 3.1.4.46), encoded by CLV85_RS04580 or CLV85_RS08210 or CLV85_RS04570 or CLV85_RS12815 or CLV85_RS03840 or CLV85_RS04575.
- 1-Acyl-sn-glycero-3-phosphoethanolamine (n-C14:0) + Water -> sn-Glycero-3-phosphoethanolamine + proton + tetradecanoate (n-C14:0) in the cytosol. Lysophospholipase L1 (2-acylglycerophosphoethanolamine, n-C14:0) (EC 3.1.1.5), encoded by CLV85_RS00195.
- 1-Acyl-sn-glycero-3-phosphoethanolamine (n-C14:1) + Water -> sn-Glycero-3-phosphoethanolamine + proton + tetradecenoate (n-C14:1) in the cytosol. Lysophospholipase L1 (2-acylglycerophosphoethanolamine, n-C14:1) (EC 3.1.1.5), encoded by CLV85_RS00195.
- 1-Acyl-sn-glycero-3-phosphoethanolamine (n-C16:0) + Water -> sn-Glycero-3-phosphoethanolamine + proton + Hexadecanoate (n-C16:0) in the cytosol. Lysophospholipase L1 (2-acylglycerophosphoethanolamine, n-C16:0) (EC 3.1.1.5), encoded by CLV85_RS00195.
- 1-Acyl-sn-glycero-3-phosphoethanolamine (n-C16:1) + Water -> sn-Glycero-3-phosphoethanolamine + proton + Hexadecenoate (n-C16:1) in the cytosol. Lysophospholipase L1 (2-acylglycerophosphoethanolamine, n-C16:1) (EC 3.1.1.5), encoded by CLV85_RS00195.
- 1-Acyl-sn-glycero-3-phosphoethanolamine (n-C18:0) + Water -> sn-Glycero-3-phosphoethanolamine + proton + octadecanoate (n-C18:0) in the cytosol. Lysophospholipase L1 (2-acylglycerophosphoethanolamine, n-C18:0) (EC 3.1.1.5), encoded by CLV85_RS00195.
- 1-Acyl-sn-glycero-3-phosphoethanolamine (n-C18:1) + Water -> sn-Glycero-3-phosphoethanolamine + proton + octadecenoate (n-C18:1) in the cytosol. Lysophospholipase L1 (2-acylglycerophosphoethanolamine, n-C18:1) (EC 3.1.1.5), encoded by CLV85_RS00195.
- 1-Acyl-sn-glycero-3-phosphoglycerol (n-C12:0) + Water -> laurate + Glycerophosphoglycerol + proton in the cytosol. Lysophospholipase L1 (2-acylglycerophosphoglycerol, n-C12:0) (EC 3.1.1.5), encoded by CLV85_RS00195.
- Glycerophosphoglycerol + Water -> Glycerol 3-phosphate + Glycerol + proton in the cytosol. Glycerophosphodiester phosphodiesterase (Glycerophosphoglycerol) (EC 3.1.4.46), encoded by CLV85_RS04575 or CLV85_RS03840 or CLV85_RS04570 or CLV85_RS12815 or CLV85_RS08210 or CLV85_RS04580.
- 1-Acyl-sn-glycero-3-phosphoglycerol (n-C14:0) + Water -> Glycerophosphoglycerol + proton + tetradecanoate (n-C14:0) in the cytosol. Lysophospholipase L1 (2-acylglycerophosphoglycerol, n-C14:0) (EC 3.1.1.5), encoded by CLV85_RS00195.
- 1-Acyl-sn-glycero-3-phosphoglycerol (n-C14:1) + Water -> Glycerophosphoglycerol + proton + tetradecenoate (n-C14:1) in the cytosol. Lysophospholipase L1 (2-acylglycerophosphoglycerol, n-C14:1) (EC 3.1.1.5), encoded by CLV85_RS00195.
- 1-Acyl-sn-glycero-3-phosphoglycerol (n-C16:0) + Water -> Glycerophosphoglycerol + proton + Hexadecanoate (n-C16:0) in the cytosol. Lysophospholipase L1 (2-acylglycerophosphoglycerol, n-C16:0) (EC 3.1.1.5), encoded by CLV85_RS00195.
- 1-Acyl-sn-glycero-3-phosphoglycerol (n-C16:1) + Water -> Glycerophosphoglycerol + proton + Hexadecenoate (n-C16:1) in the cytosol. Lysophospholipase L1 (2-acylglycerophosphoglycerol, n-C16:1) (EC 3.1.1.5), encoded by CLV85_RS00195.
- 1-Acyl-sn-glycero-3-phosphoglycerol (n-C18:0) + Water -> Glycerophosphoglycerol + proton + octadecanoate (n-C18:0) in the cytosol. Lysophospholipase L1 (2-acylglycerophosphoglycerol, n-C18:0) (EC 3.1.1.5), encoded by CLV85_RS00195.
- 1-Acyl-sn-glycero-3-phosphoglycerol (n-C18:1) + Water -> Glycerophosphoglycerol + proton + octadecenoate (n-C18:1) in the cytosol. Lysophospholipase L1 (2-acylglycerophosphoglycerol, n-C18:1) (EC 3.1.1.5), encoded by CLV85_RS00195.
- 2-dodecanoyl-sn-glycerol 3-phosphate + Water -> laurate + Glycerol 3-phosphate + 2 proton in the cytosol. Lysophospholipase L2 (2-acylglycerophosphotidate, n-C12:0) (EC 3.1.1.5), encoded by CLV85_RS00195.
- 2-tetradecanoyl-sn-glycerol 3-phosphate + Water -> Glycerol 3-phosphate + 2 proton + tetradecanoate (n-C14:0) in the cytosol. Lysophospholipase L2 (2-acylglycerophosphotidate, n-C14:0) (EC 3.1.1.5), encoded by CLV85_RS00195.
- 2-tetradec-7-enoyl-sn-glycerol 3-phosphate + Water -> Glycerol 3-phosphate + 2 proton + tetradecenoate (n-C14:1) in the cytosol. Lysophospholipase L2 (2-acylglycerophosphotidate, n-C14:1) (EC 3.1.1.5), encoded by CLV85_RS00195.
- 2-hexadecanoyl-sn-glycerol 3-phosphate + Water -> Glycerol 3-phosphate + 2 proton + Hexadecanoate (n-C16:0) in the cytosol. Lysophospholipase L2 (2-acylglycerophosphotidate, n-C16:0) (EC 3.1.1.5), encoded by CLV85_RS00195.
- 2-hexadec-9-enoyl-sn-glycerol 3-phosphate + Water -> Glycerol 3-phosphate + 2 proton + Hexadecenoate (n-C16:1) in the cytosol. Lysophospholipase L2 (2-acylglycerophosphotidate, n-C16:1) (EC 3.1.1.5), encoded by CLV85_RS00195.
- 2-octadecanoyl-sn-glycerol 3-phosphate + Water -> Glycerol 3-phosphate + 2 proton + octadecanoate (n-C18:0) in the cytosol. Lysophospholipase L2 (2-acylglycerophosphotidate, n-C18:0) (EC 3.1.1.5), encoded by CLV85_RS00195.
- 2-octadec-11-enoyl-sn-glycerol 3-phosphate + Water -> Glycerol 3-phosphate + 2 proton + octadecenoate (n-C18:1) in the cytosol. Lysophospholipase L2 (2-acylglycerophosphotidate, n-C18:1) (EC 3.1.1.5), encoded by CLV85_RS00195.
- 2-Acyl-sn-glycero-3-phosphoethanolamine (n-C12:0) + Water -> laurate + sn-Glycero-3-phosphoethanolamine + proton in the cytosol. Lysophospholipase L2 (2-acylglycerophosphoethanolamine, n-C12:0) (EC 3.1.1.5), encoded by CLV85_RS00195.
- 2-Acyl-sn-glycero-3-phosphoethanolamine (n-C14:0) + Water -> sn-Glycero-3-phosphoethanolamine + proton + tetradecanoate (n-C14:0) in the cytosol. Lysophospholipase L2 (2-acylglycerophosphoethanolamine, n-C14:0) (EC 3.1.1.5), encoded by CLV85_RS00195.
- 2-Acyl-sn-glycero-3-phosphoethanolamine (n-C14:1) + Water -> sn-Glycero-3-phosphoethanolamine + proton + tetradecenoate (n-C14:1) in the cytosol. Lysophospholipase L2 (2-acylglycerophosphoethanolamine, n-C14:1) (EC 3.1.1.5), encoded by CLV85_RS00195.
- 2-Acyl-sn-glycero-3-phosphoethanolamine (n-C16:0) + Water -> sn-Glycero-3-phosphoethanolamine + proton + Hexadecanoate (n-C16:0) in the cytosol. Lysophospholipase L2 (2-acylglycerophosphoethanolamine, n-C16:0) (EC 3.1.1.5), encoded by CLV85_RS00195.
- 2-Acyl-sn-glycero-3-phosphoethanolamine (n-C16:1) + Water -> sn-Glycero-3-phosphoethanolamine + proton + Hexadecenoate (n-C16:1) in the cytosol. Lysophospholipase L2 (2-acylglycerophosphoethanolamine, n-C16:1) (EC 3.1.1.5), encoded by CLV85_RS00195.
- 2-Acyl-sn-glycero-3-phosphoethanolamine (n-C18:0) + Water -> sn-Glycero-3-phosphoethanolamine + proton + octadecanoate (n-C18:0) in the cytosol. Lysophospholipase L2 (2-acylglycerophosphoethanolamine, n-C18:0) (EC 3.1.1.5), encoded by CLV85_RS00195.
- 2-Acyl-sn-glycero-3-phosphoethanolamine (n-C18:1) + Water -> sn-Glycero-3-phosphoethanolamine + proton + octadecenoate (n-C18:1) in the cytosol. Lysophospholipase L2 (2-acylglycerophosphoethanolamine, n-C18:1) (EC 3.1.1.5), encoded by CLV85_RS00195.
- 2-Acyl-sn-glycero-3-phosphoglycerol (n-C12:0) + Water -> laurate + Glycerophosphoglycerol + proton in the cytosol. Lysophospholipase L2 (2-acylglycerophosphoglycerol, n-C12:0) (EC 3.1.1.5), encoded by CLV85_RS00195.
- 2-Acyl-sn-glycero-3-phosphoglycerol (n-C14:0) + Water -> Glycerophosphoglycerol + proton + tetradecanoate (n-C14:0) in the cytosol. Lysophospholipase L2 (2-acylglycerophosphoglycerol, n-C14:0) (EC 3.1.1.5), encoded by CLV85_RS00195.
- 2-Acyl-sn-glycero-3-phosphoglycerol (n-C14:1) + Water -> Glycerophosphoglycerol + proton + tetradecenoate (n-C14:1) in the cytosol. Lysophospholipase L2 (2-acylglycerophosphoglycerol, n-C14:1) (EC 3.1.1.5), encoded by CLV85_RS00195.
- 2-Acyl-sn-glycero-3-phosphoglycerol (n-C16:0) + Water -> Glycerophosphoglycerol + proton + Hexadecanoate (n-C16:0) in the cytosol. Lysophospholipase L2 (2-acylglycerophosphoglycerol, n-C16:0) (EC 3.1.1.5), encoded by CLV85_RS00195.
- 2-Acyl-sn-glycero-3-phosphoglycerol (n-C16:1) + Water -> Glycerophosphoglycerol + proton + Hexadecenoate (n-C16:1) in the cytosol. Lysophospholipase L2 (2-acylglycerophosphoglycerol, n-C16:1) (EC 3.1.1.5), encoded by CLV85_RS00195.
- 2-Acyl-sn-glycero-3-phosphoglycerol (n-C18:0) + Water -> Glycerophosphoglycerol + proton + octadecanoate (n-C18:0) in the cytosol. Lysophospholipase L2 (2-acylglycerophosphoglycerol, n-C18:0) (EC 3.1.1.5), encoded by CLV85_RS00195.
- 2-Acyl-sn-glycero-3-phosphoglycerol (n-C18:1) + Water -> Glycerophosphoglycerol + proton + octadecenoate (n-C18:1) in the cytosol. Lysophospholipase L2 (2-acylglycerophosphoglycerol, n-C18:1) (EC 3.1.1.5), encoded by CLV85_RS00195.